# Nicotinate and nicotinamide metabolism - Pezoporus occidentalis (night parrot)
KEGG pathway pocc00760
Organism: Pezoporus occidentalis (night parrot) (Eukaryotes > Animals > Birds > Psittaciformes)
The steps and any description are KEGG's general ones. This genome's genes are matched to them by orthology.
Only part of this genome's gene assignments is listed here.
Class: Metabolism > Metabolism of cofactors and vitamins

Reactions:
- Nicotinate D-ribonucleotide <=> Deamino-NAD+. ATP + Nicotinate D-ribonucleotide <=> Diphosphate + Deamino-NAD+ (R03005, EC 2.7.7.1, 2.7.7.18). Catalysed by nicotinamide mononucleotide adenylyltransferase: NMNAT2 (134155262), NMNAT1 (134156504), NMNAT3 (134160835).
- Deamino-NAD+ => NAD+. ATP + Deamino-NAD+ + L-Glutamine + H2O <=> AMP + Diphosphate + NAD+ + L-Glutamate (R00257, EC 6.3.5.1). Catalysed by NAD+ synthase (glutamine-hydrolysing): NADSYN1 (134157856).
- Nicotinate D-ribonucleotide <=> Nicotinate. Nicotinate D-ribonucleotide + Diphosphate + ADP + Orthophosphate <=> Nicotinate + 5-Phospho-alpha-D-ribose 1-diphosphate + ATP + H2O + H+ (R01724, EC 6.3.4.21). Catalysed by nicotinate phosphoribosyltransferase: NAPRT (134167846).
- Nicotinate D-ribonucleotide => Nicotinate D-ribonucleoside. Nicotinate D-ribonucleotide + H2O <=> Nicotinate D-ribonucleoside + Orthophosphate (R03346, EC 3.1.3.5). Catalysed by 5'-nucleotidase: 134155051, NT5C2 (134155087), NT5C1B (134157458), 134158957, NT5M (134163807), NT5C1A (134169974), NT5C (134174591).
- Nicotinate D-ribonucleoside => Nicotinate D-ribonucleotide. Nicotinate D-ribonucleotide + ADP <=> Nicotinate D-ribonucleoside + ATP (R03347, EC 2.7.1.173). Catalysed by nicotinamide/nicotinate riboside kinase: NMRK2 (134163621).
- Deamino-NAD+ => Nicotinate D-ribonucleotide. Deamino-NAD+ + H2O <=> AMP + Nicotinate D-ribonucleotide (R03004, EC 3.6.1.22, 3.6.1.9). Catalysed by ectonucleotide pyrophosphatase/phosphodiesterase family member 1/3: ENPP1 (134174518), ENPP3 (134174519); NAD+ diphosphatase: NUDT13 (134160003), NUDT12 (134165187).
- NAD+ => Nicotinamide. NAD+ + H2O <=> Nicotinamide + ADP-ribose (R00102, EC 3.2.2.6). Catalysed by ADP-ribosyl cyclase 2: BST1 (134172879).
- 1-Methylnicotinamide => N1-Methyl-4-pyridone-5-carboxamide. 1-Methylnicotinamide + Oxygen + H2O <=> N1-Methyl-4-pyridone-5-carboxamide + Hydrogen peroxide + H+ (R04085, EC 1.2.3.1). Catalysed by aldehyde oxidase: AOX1 (134164202), 134164203.
- 1-Methylnicotinamide => N1-Methyl-2-pyridone-5-carboxamide. 1-Methylnicotinamide + Oxygen + H2O <=> N1-Methyl-2-pyridone-5-carboxamide + Hydrogen peroxide + H+ (R08408, EC 1.2.3.1). Catalysed by aldehyde oxidase: AOX1, 134164203.
- NAD+ => Nicotinamide D-ribonucleotide. NAD+ + H2O <=> AMP + Nicotinamide D-ribonucleotide (R00103, EC 3.6.1.22, 3.6.1.9). Catalysed by ectonucleotide pyrophosphatase/phosphodiesterase family member 1/3: ENPP1, ENPP3; NAD+ diphosphatase: NUDT13, NUDT12.
- Nicotinamide D-ribonucleotide <=> NAD+. ATP + Nicotinamide D-ribonucleotide <=> Diphosphate + NAD+ (R00137, EC 2.7.7.1, 2.7.7.18). Catalysed by nicotinamide mononucleotide adenylyltransferase: NMNAT2, NMNAT1, NMNAT3.
- NAD+ => NADP+. ATP + NAD+ <=> ADP + NADP+ (R00104, EC 2.7.1.23). Catalysed by NAD+ kinase: NADK2 (134160689), NADK (134164366).
- NADP+ => Nicotinamide. NADP+ + Nicotinate <=> Nicotinamide + Nicotinic acid adenine dinucleotide phosphate (R00119, EC 2.4.99.20). Catalysed by ADP-ribosyl cyclase 2: BST1.
- NAD+ => Nicotinamide. NAD+ + Histone N6-acetyl-L-lysine + H2O <=> Nicotinamide + Histone-L-lysine + O-Acetyl-ADP-ribose + H+ (R10633, EC 2.3.1.286). Catalysed by NAD-dependent protein deacetylase sirtuin 3: SIRT3 (134166058); NAD-dependent protein deacetylase sirtuin 5: SIRT5 (134163281).
- NAD+ => Nicotinamide. NAD+ + Protein N6-acetyl-L-lysine + H2O <=> Nicotinamide + Protein lysine + O-Acetyl-ADP-ribose + H+ (R10634, EC 2.3.1.286). Catalysed by NAD-dependent protein deacetylase sirtuin 3: SIRT3; NAD-dependent protein deacetylase sirtuin 5: SIRT5.
- NAD+ <=> NADP+. NADPH + NAD+ + H+ <=> NADP+ + NADH + H+ (R13176, EC 7.1.1.1). Catalysed by proton-translocating NAD(P)+ transhydrogenase: NNT (134165223).
- Nicotinamide D-ribonucleotide <=> Nicotinamide. Nicotinamide D-ribonucleotide + Diphosphate <=> Nicotinamide + 5-Phospho-alpha-D-ribose 1-diphosphate (R01271, EC 2.4.2.12). Catalysed by nicotinamide phosphoribosyltransferase: NAMPT (134173840).
- Nicotinamide D-ribonucleotide => Nicotinamide-beta-riboside. Nicotinamide D-ribonucleotide + H2O <=> Nicotinamide-beta-riboside + Orthophosphate (R02323, EC 3.1.3.5). Catalysed by 5'-nucleotidase: 134155051, NT5C2, NT5C1B, 134158957, NT5M, NT5C1A, NT5C.
- Nicotinamide-beta-riboside => Nicotinamide D-ribonucleotide. ATP + Nicotinamide-beta-riboside <=> ADP + Nicotinamide D-ribonucleotide (R02324, EC 2.7.1.22). Catalysed by nicotinamide/nicotinate riboside kinase: NMRK2.
